EMBL GEMs Listeria fleischmannii subsp coloradonensis TTU M1 001: Glycerophospholipid metabolism
Organism: Listeria fleischmannii subsp coloradonensis TTU M1 001
54 reactions and 10 genes.
The model file names no subsystems; reactions are grouped by the subsystem or pathway that their identifiers have in BiGG, VMH, KEGG or MetaCyc, so a group may be only a fragment of its pathway.

- 2-Acyl-sn-glycero-3-phosphoethanolamine (n-C14:1) + ATP + Tetradecenoate (n-C14:1) → AMP + Phosphatidylethanolamine (ditetradec-7-enoyl, n-C14:1) + Diphosphate in the cytosol. 2-acyl-glycerophospho-ethanolamine acyltransferase (n-C14:1), no gene assigned.
- Acetol + H+ + Nicotinamide adenine dinucleotide - reduced → (R)-Propane-1,2-diol + Nicotinamide adenine dinucleotide in the cytosol. Aldose reductase (acetol), encoded by WP_007546485.1.
- 2-hexadec-9-enoyl-sn-glycerol 3-phosphate + H2O → Glycerol 3-phosphate + 2 H+ + Hexadecenoate (n-C16:1) in the cytosol. Lysophospholipase L2 (2-acylglycerophosphotidate, n-C16:1), no gene assigned.
- Dodecanoyl-ACP (n-C12:0ACP) + Glycerol 3-phosphate → 1-dodecanoyl-sn-glycerol 3-phosphate + Acyl carrier protein in the cytosol. Glycerol-3-phosphate acyltransferase (C12:0) (EC 2.3.1.15), encoded by WP_007546186.1.
- 1-dodecanoyl-sn-glycerol 3-phosphate + Dodecanoyl-ACP (n-C12:0ACP) → Acyl carrier protein + 1,2-didodecanoyl-sn-glycerol 3-phosphate in the cytosol. 1-tetradecanoyl-sn-glycerol 3-phosphate O-acyltransferase (n-C12:0) (EC 2.3.1.51), no gene assigned.
- CTP + H+ + 1,2-didodecanoyl-sn-glycerol 3-phosphate → CDP-1,2-didodecanoylglycerol + Diphosphate in the cytosol. CDP-diacylglycerol synthetase (n-C12:0) (EC 2.7.7.41), encoded by WP_007548347.1.
- CDP-1,2-didodecanoylglycerol + L-Serine → CMP + H+ + Phosphatidylserine (didodecanoyl, n-C12:0) in the cytosol. Phosphatidylserine syntase (n-C12:0) (EC 2.7.8.8), no gene assigned.
- H+ + Phosphatidylserine (didodecanoyl, n-C12:0) → CO2 + Phosphatidylethanolamine (didodecanoyl, n-C12:0) in the cytosol. Phosphatidylserine decarboxylase (n-C12:0) (EC 4.1.1.65), no gene assigned.
- Glycerol 3-phosphate + Myristoyl-ACP (n-C14:0ACP) → 1-tetradecanoyl-sn-glycerol 3-phosphate + Acyl carrier protein in the cytosol. Glycerol-3-phosphate acyltransferase (C14:0) (EC 2.3.1.15), encoded by WP_007546186.1.
- 1-tetradecanoyl-sn-glycerol 3-phosphate + Myristoyl-ACP (n-C14:0ACP) → Acyl carrier protein + 1,2-ditetradecanoyl-sn-glycerol 3-phosphate in the cytosol. 1-tetradecanoyl-sn-glycerol 3-phosphate O-acyltransferase (n-C14:0) (EC 2.3.1.51), no gene assigned.
- CTP + H+ + 1,2-ditetradecanoyl-sn-glycerol 3-phosphate → CDP-1,2-ditetradecanoylglycerol + Diphosphate in the cytosol. CDP-diacylglycerol synthetase (n-C14:0) (EC 2.7.7.41), encoded by WP_007548347.1.
- CDP-1,2-ditetradecanoylglycerol + Glycerol 3-phosphate → CMP + H+ + Phosphatidylglycerophosphate (ditetradecanoyl, n-C14:0) in the cytosol. Phosphatidylglycerol synthase (n-C14:0), no gene assigned.
- Glycerol 3-phosphate + Palmitoyl-ACP (n-C16:0ACP) → 1-hexadecanoyl-sn-glycerol 3-phosphate + Acyl carrier protein in the cytosol. Glycerol-3-phosphate acyltransferase (C16:0) (EC 2.3.1.15), encoded by WP_007544548.1 or WP_007546186.1.
- 1-hexadecanoyl-sn-glycerol 3-phosphate + Palmitoyl-ACP (n-C16:0ACP) → Acyl carrier protein + 1,2-dihexadecanoyl-sn-glycerol 3-phosphate in the cytosol. 1-hexadecanoyl-sn-glycerol 3-phosphate O-acyltransferase (n-C16:0) (EC 2.3.1.51), no gene assigned.
- CTP + H+ + 1,2-dihexadecanoyl-sn-glycerol 3-phosphate → CDP-1,2-dihexadecanoylglycerol + Diphosphate in the cytosol. CDP-diacylglycerol synthetase (n-C16:0) (EC 2.7.7.41), encoded by WP_007548347.1.
- CDP-1,2-dihexadecanoylglycerol + L-Serine → CMP + H+ + Phosphatidylserine (dihexadecanoyl, n-C16:0) in the cytosol. Phosphatidylserine syntase (n-C16:0) (EC 2.7.8.8), no gene assigned.
- H+ + Phosphatidylserine (dihexadecanoyl, n-C16:0) → CO2 + Phosphatidylethanolamine (dihexadecanoyl, n-C16:0) in the cytosol. Phosphatidylserine decarboxylase (n-C16:0) (EC 4.1.1.65), no gene assigned.
- Glycerol 3-phosphate + Cis-hexadec-9-enoyl-[acyl-carrier protein] (n-C16:1) → 1-hexadec-9-enoyl-sn-glycerol 3-phosphate + Acyl carrier protein in the cytosol. Glycerol-3-phosphate acyltransferase (C16:1) (EC 2.3.1.15), encoded by WP_007544548.1 or WP_007546186.1.
- 1-hexadec-9-enoyl-sn-glycerol 3-phosphate + Cis-hexadec-9-enoyl-[acyl-carrier protein] (n-C16:1) → Acyl carrier protein + 1,2-dihexadec-9-enoyl-sn-glycerol 3-phosphate in the cytosol. 1-hexadec-7-enoyl-sn-glycerol 3-phosphate O-acyltransferase (n-C16:1) (EC 2.3.1.51), no gene assigned.
- Glycerol 3-phosphate + Octadecanoyl-ACP (n-C18:0ACP) → 1-octadecanoyl-sn-glycerol 3-phosphate + Acyl carrier protein in the cytosol. Glycerol-3-phosphate acyltransferase (C18:0) (EC 2.3.1.15), encoded by WP_007544548.1 or WP_007546186.1.
- 1-octadecanoyl-sn-glycerol 3-phosphate + Octadecanoyl-ACP (n-C18:0ACP) → Acyl carrier protein + 1,2-dioctadecanoyl-sn-glycerol 3-phosphate in the cytosol. 1-octadecanoyl-sn-glycerol 3-phosphate O-acyltransferase (n-C18:0) (EC 2.3.1.51), no gene assigned.
- CTP + H+ + 1,2-dioctadecanoyl-sn-glycerol 3-phosphate → CDP-1,2-dioctadecanoylglycerol + Diphosphate in the cytosol. CDP-diacylglycerol synthetase (n-C18:0) (EC 2.7.7.41), encoded by WP_007548347.1.
- CDP-1,2-dioctadecanoylglycerol + L-Serine → CMP + H+ + Phosphatidylserine (dioctadecanoyl, n-C18:0) in the cytosol. Phosphatidylserine syntase (n-C18:0) (EC 2.7.8.8), no gene assigned.
- H+ + Phosphatidylserine (dioctadecanoyl, n-C18:0) → CO2 + Phosphatidylethanolamine (dioctadecanoyl, n-C18:0) in the cytosol. Phosphatidylserine decarboxylase (n-C18:0) (EC 4.1.1.65), no gene assigned.
- H2O + 1,2-dioctadecanoyl-sn-glycerol 3-phosphate → 1,2-Diacyl-sn-glycerol (dioctadecanoyl, n-C18:0) + Phosphate in the cytosol. Phosphatidate phosphatase (n-C18:0), no gene assigned.
- 1,2-Diacyl-sn-glycerol (dioctadecanoyl, n-C18:0) + ATP → ADP + H+ + 1,2-dioctadecanoyl-sn-glycerol 3-phosphate in the cytosol. Diacylglycerol kinase (n-C18:0), encoded by WP_007543100.1 or WP_007547287.1.
- Glycerol 3-phosphate + Cis-octadec-11-enoyl-[acyl-carrier protein] (n-C18:1) → 1-octadec-11-enoyl-sn-glycerol 3-phosphate + Acyl carrier protein in the cytosol. Glycerol-3-phosphate acyltransferase (C18:1) (EC 2.3.1.15), encoded by WP_007544548.1 or WP_007546186.1.
- 1-octadec-11-enoyl-sn-glycerol 3-phosphate + Cis-octadec-11-enoyl-[acyl-carrier protein] (n-C18:1) → Acyl carrier protein + 1,2-dioctadec-11-enoyl-sn-glycerol 3-phosphate in the cytosol. 1-octadec-7-enoyl-sn-glycerol 3-phosphate O-acyltransferase (n-C18:1) (EC 2.3.1.51), no gene assigned.
- CTP + H+ + 1,2-dioctadec-11-enoyl-sn-glycerol 3-phosphate → CDP-1,2-dioctadec-11-enoylglycerol + Diphosphate in the cytosol. CDP-diacylglycerol synthetase (n-C18:1) (EC 2.7.7.41), encoded by WP_007548347.1.
- CDP-1,2-dioctadec-11-enoylglycerol + L-Serine → CMP + H+ + Phosphatidylserine (dioctadec-11-enoyl, n-C18:1) in the cytosol. Phosphatidylserine syntase (n-C18:1) (EC 2.7.8.8), no gene assigned.
- H+ + Phosphatidylserine (dioctadec-11-enoyl, n-C18:1) → CO2 + Phosphatidylethanolamine (dioctadec-11-enoyl, n-C18:1) in the cytosol. Phosphatidylserine decarboxylase (n-C18:1) (EC 4.1.1.65), no gene assigned.
- Glycerol 3-phosphate + Nicotinamide adenine dinucleotide ⇌ Dihydroxyacetone phosphate + H+ + Nicotinamide adenine dinucleotide - reduced in the cytosol. Glycerol-3-phosphate dehydrogenase (NAD) (EC 1.1.1.94), encoded by WP_007548075.1.
- Glycerol 3-phosphate + Menaquinone 7 → Dihydroxyacetone phosphate + Menaquinol 7 in the cytosol. Glycerol 3 phosphate dehydrogenase  menaquinone 7, encoded by WP_007548166.1.
- 2-Acyl-sn-glycero-3-phosphoethanolamine (n-C12:0) + H2O → Dodecanoate (n-C12:0) + Sn-Glycero-3-phosphoethanolamine + H+ in the cytosol. Lysophospholipase L2 (2-acylglycerophosphoethanolamine, n-C12:0), no gene assigned.
- Sn-Glycero-3-phosphoethanolamine + H2O → Ethanolamine + Glycerol 3-phosphate + H+ in the cytosol. Glycerophosphodiester phosphodiesterase (Glycerophosphoethanolamine) (EC 3.1.4.46), encoded by WP_007544692.1.
- 2-Acyl-sn-glycero-3-phosphoethanolamine (n-C16:0) + H2O → Sn-Glycero-3-phosphoethanolamine + H+ + Hexadecanoate (n-C16:0) in the cytosol. Lysophospholipase L2 (2-acylglycerophosphoethanolamine, n-C16:0) (EC 3.1.1.5), encoded by WP_007549017.1.
- 2-Acyl-sn-glycero-3-phosphoethanolamine (n-C16:0) + ATP + Hexadecanoate (n-C16:0) → AMP + Phosphatidylethanolamine (dihexadecanoyl, n-C16:0) + Diphosphate in the cytosol. 2-acyl-glycerophospho-ethanolamine acyltransferase (n-C16:0) (EC 2.3.1.40), no gene assigned.
- 2-Acyl-sn-glycero-3-phosphoethanolamine (n-C18:0) + H2O → Sn-Glycero-3-phosphoethanolamine + H+ + Octadecanoate (n-C18:0) in the cytosol. Lysophospholipase L2 (2-acylglycerophosphoethanolamine, n-C18:0) (EC 3.1.1.5), encoded by WP_007549017.1.
- 2-Acyl-sn-glycero-3-phosphoethanolamine (n-C18:1) + H2O → Sn-Glycero-3-phosphoethanolamine + H+ + Octadecenoate (n-C18:1) in the cytosol. Lysophospholipase L2 (2-acylglycerophosphoethanolamine, n-C18:1), no gene assigned.
- 2-Acyl-sn-glycero-3-phosphoglycerol (n-C14:0) + H2O → Glycerophosphoglycerol + H+ + Tetradecanoate (n-C14:0) in the cytosol. Lysophospholipase L2 (2-acylglycerophosphoglycerol, n-C14:0), no gene assigned.
- Glycerophosphoglycerol + H2O → Glycerol + Glycerol 3-phosphate + H+ in the cytosol. Glycerophosphodiester phosphodiesterase (Glycerophosphoglycerol) (EC 3.1.4.46), encoded by WP_007544692.1.
- 2-Acyl-sn-glycero-3-phosphoethanolamine (n-C14:0) + ATP + Tetradecanoate (n-C14:0) → AMP + Phosphatidylethanolamine (ditetradecanoyl, n-C14:0) + Diphosphate in the cytosol. 2-acyl-glycerophospho-ethanolamine acyltransferase (n-C14:0), no gene assigned.
- H2O + Phosphatidylglycerophosphate (ditetradecanoyl, n-C14:0) → Phosphatidylglycerol (ditetradecanoyl, n-C14:0) + Phosphate in the periplasm. Phosphatidylglycerol phosphate phosphatase (periplasm, n-C14:0), no gene assigned.
- H2O + Phosphatidylglycerol (ditetradecanoyl, n-C14:0) → 2-Acyl-sn-glycero-3-phosphoglycerol (n-C14:0) + H+ + Tetradecanoate (n-C14:0) in the periplasm. Phospholipase A1 (phosphatidylglycerol, n-C14:0) (periplasm), no gene assigned.
- H2O + 1,2-dihexadec-9-enoyl-sn-glycerol 3-phosphate → 2-hexadec-9-enoyl-sn-glycerol 3-phosphate + Hexadecenoate (n-C16:1) in the periplasm. Phospholipase A1 (phosphatidate, n-C16:1) (periplasm), no gene assigned.
- H2O + Phosphatidylethanolamine (didodecanoyl, n-C12:0) → 2-Acyl-sn-glycero-3-phosphoethanolamine (n-C12:0) + Dodecanoate (n-C12:0) + H+ in the periplasm. Phospholipase A1 (phosphatidylethanolamine, n-C12:0) (periplasm), no gene assigned.
- H2O + Phosphatidylethanolamine (ditetradecanoyl, n-C14:0) → 2-Acyl-sn-glycero-3-phosphoethanolamine (n-C14:0) + H+ + Tetradecanoate (n-C14:0) in the periplasm. Phospholipase A1 (phosphatidylethanolamine, n-C14:0) (periplasm), no gene assigned.
- H2O + Phosphatidylethanolamine (ditetradec-7-enoyl, n-C14:1) → 2-Acyl-sn-glycero-3-phosphoethanolamine (n-C14:1) + H+ + Tetradecenoate (n-C14:1) in the periplasm. Phospholipase A1 (phosphatidylethanolamine, n-C14:1) (periplasm), no gene assigned.
- H2O + Phosphatidylethanolamine (dihexadecanoyl, n-C16:0) → 2-Acyl-sn-glycero-3-phosphoethanolamine (n-C16:0) + H+ + Hexadecanoate (n-C16:0) in the periplasm. Phospholipase A1 (phosphatidylethanolamine, n-C16:0) (periplasm) (EC 3.1.1.32), no gene assigned.
- H2O + Phosphatidylethanolamine (dioctadecanoyl, n-C18:0) → 2-Acyl-sn-glycero-3-phosphoethanolamine (n-C18:0) + H+ + Octadecanoate (n-C18:0) in the periplasm. Phospholipase A1 (phosphatidylethanolamine, n-C18:0) (periplasm) (EC 3.1.1.32), no gene assigned.
- H2O + Phosphatidylethanolamine (dioctadec-11-enoyl, n-C18:1) → 2-Acyl-sn-glycero-3-phosphoethanolamine (n-C18:1) + H+ + Octadecenoate (n-C18:1) in the periplasm. Phospholipase A1 (phosphatidylethanolamine, n-C18:1) (periplasm), no gene assigned.
- 5 H+ + 3 Nicotinamide adenine dinucleotide - reduced + Sulfite → 3 H2O + Hydrogen sulfide + 3 Nicotinamide adenine dinucleotide in the cytosol. Sulfite reductase, no gene assigned.
- 1,2-Diacyl-sn-glycerol (ditetradec-7-enoyl, n-C14:1) + ATP → ADP + H+ + 1,2-ditetradec-7-enoyl-sn-glycerol 3-phosphate in the cytosol. Diacylglycerol kinase (n-C14:1), encoded by WP_007543100.1.
- H2O + 1,2-ditetradec-7-enoyl-sn-glycerol 3-phosphate → 1,2-Diacyl-sn-glycerol (ditetradec-7-enoyl, n-C14:1) + Phosphate in the cytosol. Phosphatidate phosphatase (n-C14:1), no gene assigned.

Genes: WP_007546485.1, WP_007543100.1, WP_007547287.1, WP_007548347.1, WP_007546186.1, WP_007544548.1, WP_007548075.1, WP_007548166.1, WP_007544692.1, WP_007549017.1